EMBL GEMs Anaerolinea thermophila UNI 1: genome-scale metabolic model of Anaerolinea thermophila UNI 1
Built automatically with CarveMe from the RefSeq genome (Machado et al. 2018, PMID 30192979).

The model has 1189 reactions, 868 metabolites and 574 genes. Metabolites by compartment: cytosol 637, extracellular space 117, periplasm 114.
The model file names no subsystems; reactions are grouped by the subsystem or pathway that their identifiers have in BiGG, VMH, KEGG or MetaCyc, so a group may be only a fragment of its pathway.

Subsystems (reactions, genes):
- Exchange and demand reactions: 116, 0
- Glycerophospholipid metabolism: 100, 13
- Nucleotide Salvage Pathway: 95, 60
- Transport, Inner Membrane: 81, 20
- Alternate Carbon Metabolism: 74, 71
- Transport: 70, 53
- Cell Envelope Biosynthesis: 60, 35
- Cofactor and Prosthetic Group Biosynthesis: 59, 50
- Transport, extracellular: 30, 18
- Inorganic Ion Transport and Metabolism: 27, 14
- Transport, Outer Membrane Porin: 26, 0
- Arginine and proline metabolism: 23, 18
- Tyrosine, Tryptophan, and Phenylalanine Metabolism: 22, 23
- Membrane Lipid Metabolism: 20, 4
- Glycolysis / Gluconeogenesis: 19, 26
- Reactions with no subsystem: 18, 13
- Murein Recycling: 16, 10
- Valine, leucine, and isoleucine metabolism: 15, 15
- Cysteine Metabolism: 14, 14
- Histidine metabolism: 14, 14
- Purine and Pyrimidine Biosynthesis: 13, 9
- Citric Acid Cycle: 11, 14
- Amino acids and related molecules: 10, 8
- Folate Metabolism: 10, 5
- Glycine and Serine Metabolism: 10, 11
- Pentose phosphate pathway: 10, 9
- Methionine Metabolism: 9, 9
- Threonine and Lysine Metabolism: 9, 13
- Pyruvate metabolism: 8, 7
- Amino Acid Metabolism: 8, 4
- Oxidative Phosphorylation: 7, 12
- Aromatic Compounds Degradation, B Ketoadipate pathway: 6, 1
- Lysine metabolism: 6, 3
- Energy Metabolism: 6, 7
- Sterol Biosynthesis: 6, 3
- Alanine and Aspartate Metabolism: 5, 6
- Carbohydrates and related molecules: 5, 5
- Fatty Acid Metabolism: 5, 0
- Glucan Metabolism: 5, 3
- Central Metabolism: 5, 6
- Murein Biosynthesis: 5, 4
- NAD Metabolism: 5, 4
- Transport, Outer Membrane: 4, 0
- 4 hydroxyphenylacetate catabolism: 4, 2
- Nitrogen metabolism: 4, 3
- Pyrimidine metabolism: 4, 4
- Galactose metabolism: 4, 2
- Xylan Metabolism: 4, 2
- Glycolysis: 3, 1
- Tyrosine metabolism: 3, 3
- Vitamins and Cofactor Biosynthesis: 3, 3
- Lysine biosynthesis: 3, 2
- Methylglyoxal Metabolism: 3, 4
- Aromatic Compound degradation: 3, 0
- Purine metabolism: 3, 3
- Folate biosynthesis: 3, 0
- Fatty acid activation: 3, 2
- Glutamate metabolism: 3, 2
- Mannan Metabolism: 3, 1
- Anaplerotic Reactions: 3, 2
- Nucleotides and nucleic acids: 2, 2
- Nucleotide Metabolism: 2, 2
- Purine synthesis: 2, 1
- Tryptophan metabolism: 2, 2
- Starch and sucrose metabolism: 2, 5
- Cellulose Metabolism: 2, 2
- Membrane bioenergetics: 2, 4
- Polyprenyl Metabolism: 2, 1
- Glyoxylate and dicarboxylate metabolism: 2, 1
- Glyoxylate Metabolism: 2, 1
- Putative Transporters: 2, 1
- Fructose and mannose metabolism: 2, 2
- Mannitol Metabolism: 2, 1
- Biomass and maintenance functions: 2, 3
- TCA cycle: 2, 3
- Gluconeogenesis: 2, 1
- Respiration: 2, 2
- Glycine, serine, alanine, and threonine metabolism: 2, 2
- Benzoate degradation: 1, 1
- Aminosugars metabolism: 1, 0
- Riboflavin metabolism: 1, 1
- Pyruvate Met: 1, 1
- Nucleotides: 1, 1
- Glycerolipid metabolism: 1, 2
- Fatty Acid Degradation: 1, 1
- Wood Ljungadhl Pathway: 1, 1
- Calvin cycle/Pentose phosphate pathway: 1, 0
- Hydrogen production: 1, 5
- Butanoate metabolism: 1, 0
- Lipids: 1, 0
- Channel-type facilitator: 1, 6
- Laminarine Metabolism: 1, 2
- Photosynthesis: 1, 1
- Inositol phosphate metabolism: 1, 1
- Other: 1, 0
- Photorespiration/Glyoxylate Degredation: 1, 0
- Propanoate metabolism: 1, 2
- Vitamin B6 metabolism: 1, 0
- Pyridoxine Metabolism: 1, 0
- Pentose and glucuronate interconversions: 1, 1
- Secondary transporters: 1, 0
- Glycogen and sucrose metabolism: 1, 1
- Oxidoreduction of electron transfer metabolites: 1, 0
- Sulfur Cysteine and methionine metabolism: 1, 0
- Lipopolysaccharide biosynthesis: 1, 1
- Cofactor and Prosthetic Group Metabolism: 1, 3
- ATP-driven transport: 1, 5
- Aminosugar metabolism: 1, 1

Biomass reaction Biomass reaction: 0.000215957 10-Formyltetrahydrofolate + 0.497466 L-Alanine + 0.000215957 S-Adenosyl-L-methionine + 0.286451 L-Arginine + 0.233442 L-Asparagine + 0.233442 L-Aspartate + 52.4155 ATP + 0.00504062 Calcium + 0.00504062 Chloride + 0.000557809 Coenzyme A + 9.68419e-05 Co2+ + 0.129292 CTP + 0.000686609 Cu2+ + 0.0886878 L-Cysteine + 0.0253397 DATP + 0.0261638 DCTP + 0.0261638 DGTP + 0.0253397 DTTP + 0.000215957 Flavin adenine dinucleotide oxidized + 0.00650293 Fe2+ + 0.00756142 Fe3+ + 0.254849 L-Glutamine + 0.254849 L-Glutamate + 0.59329 Glycine + 0.208303 GTP + 47.0666 H2O + 0.0917461 L-Histidine + 0.281354 L-Isoleucine + 0.189029 Potassium + 0.436303 L-Leucine + 0.332324 L-Lysine + 0.148832 L-Methionine + 0.00840103 Magnesium + 0.000215957 5,10-Methylenetetrahydrofolate + 0.000669178 Mn2+ + 9.68419e-05 Menaquinol 8 + 0.00177318 Nicotinamide adenine dinucleotide + 0.000432883 Nicotinamide adenine dinucleotide phosphate + 0.179414 L-Phenylalanine + 0.214074 L-Proline + 0.000215957 Pyridoxal 5'-phosphate + 0.000215957 Riboflavin + 0.208977 L-Serine + 0.004201 Sulfate + 0.000215957 5,6,7,8-Tetrahydrofolate + 0.000215957 Thiamine diphosphate + 0.245675 L-Threonine + 0.0550478 L-Tryptophan + 0.133541 L-Tyrosine + 0.0968419 Undecaprenyl-diphospho-N-acetylmuramoyl-(N-acetylglucosamine)-L-ala-D-glu-meso-2,6-diaminopimeloyl-D-ala-D-ala + 0.139553 UTP + 0.409798 L-Valine + 0.000330231 Zinc => 52.2462 ADP + 52.2462 H+ + 52.242 Phosphate + 0.749462 Diphosphate